One subsystem of EMBL GEMs Halanaerobium praevalens DSM 2228, a genome-scale metabolic model of Halanaerobium praevalens DSM 2228: 10 reactions and 8 genes.
The model file names no subsystems; reactions are grouped by the subsystem or pathway that their identifiers have in BiGG, VMH, KEGG or MetaCyc, so a group may be only a fragment of its pathway.

reaction | equation | compartment | EC | gene rule | PMID
Acetylornithine transaminase | N2-Acetyl-L-ornithine + 2-Oxoglutarate <=> N-Acetyl-L-glutamate 5-semialdehyde + L-Glutamate | cytosol | 2.6.1.11 | WP_014553259.1 | -
Glutamate 5-kinase | ATP + L-Glutamate => ADP + L-Glutamate 5-phosphate | cytosol | 2.7.2.11 | WP_014553771.1 | -
Glutamate-5-semialdehyde dehydrogenase | L-Glutamate 5-phosphate + H+ + NADPH => L-Glutamate 5-semialdehyde + NADP+ + Phosphate | cytosol | 1.2.1.41 | WP_014553770.1 | -
L-glutamate 5-semialdehyde dehydratase (spontaneous) | L-Glutamate 5-semialdehyde => 1-Pyrroline-5-carboxylate + H+ + H2O | cytosol | - | none (spontaneous) | -
Pyrroline-5-carboxylate reductase | 1-Pyrroline-5-carboxylate + 2 H+ + NADPH => NADP+ + L-Proline | cytosol | 1.5.1.2 | WP_014553769.1 | -
Pyrroline-5-carboxylate reductase(nadh) | 1-Pyrroline-5-carboxylate + 2 H+ + NADH => NAD+ + L-Proline | cytosol | 1.5.99.8 | WP_014553769.1 | -
Argininosuccinate synthase | L-Aspartate + ATP + L-Citrulline => AMP + N(omega)-(L-Arginino)succinate + H+ + Diphosphate | cytosol | 6.3.4.5 | WP_014552657.1 | -
Argininosuccinate lyase | N(omega)-(L-Arginino)succinate <=> L-Arginine + Fumarate | cytosol | 4.3.2.1 | WP_014552658.1 | -
Carbamoyl-phosphate synthase (glutamine-hydrolysing) | 2 ATP + L-Glutamine + H2O + Bicarbonate => 2 ADP + Carbamoyl phosphate + L-Glutamate + 2 H+ + Phosphate | cytosol | 6.3.5.5 | WP_014553638.1 and WP_014553639.1 | -
Ornithine transaminase | 2-Oxoglutarate + Ornithine => L-Glutamate + L-Glutamate 5-semialdehyde | cytosol | 2.6.1.13 | WP_014553259.1 | -

Subsystem: Arginine and proline metabolism